Glycerol degradation via glycerol kinase pathway in Alteromonas naphthalenivorans

Class: Polyol metabolism. Proteins placed by automatic annotation (unreviewed entries).

Sub-pathway: sn-glycerol 3-phosphate from glycerol
Step 1 of 1: glycerol kinase (EC 2.7.1.30). Genes: glpK (ambt_17255, F5ZFA0)
  glycerol + ATP = sn-glycerol 3-phosphate + ADP + H(+) [RHEA:21644]
